3,4-dihydroxybenzoate biosynthesis in Pannonibacter indicus

Class: Aromatic compound metabolism. Proteins placed by automatic annotation (unreviewed entries).

Sub-pathway: 3,4-dihydroxybenzoate from 3-dehydroquinate
Step 2 of 2: 3-dehydroshikimate dehydratase (EC 4.2.1.118). Genes: Ga0061067_108171 (A0A0K6I4C1)
  3-dehydroshikimate = 3,4-dihydroxybenzoate + H2O [RHEA:24848]
